A KEGG organism pathway
Organism: Singulisphaera photorubra (Prokaryotes > Bacteria > Planctomycetota > Singulisphaera)
Genes are placed on KEGG's reference pathway by orthology. The organism may not use every step.
Only part of this genome's gene assignments is listed here.

Genes:
* ligA (V5E97_32890): DNA ligase (NAD+) [K01972; EC 6.5.1.2]
* dnaB (V5E97_01580): replicative DNA helicase [K02314; EC 5.6.2.3]
* dnaG (V5E97_36145): DNA primase [K02316; EC 2.7.7.101]
* polA (V5E97_14610): DNA polymerase I [K02335; EC 2.7.7.7]
* dnaE (V5E97_38540): DNA polymerase III subunit alpha [K02337; EC 2.7.7.7]
* holB (V5E97_11590): DNA polymerase III subunit delta' [K02341; EC 2.7.7.7]
* V5E97_01430: 3'-5' exonuclease [K02342; EC 2.7.7.7]
* V5E97_33230: exonuclease domain-containing protein [K02342; EC 2.7.7.7]
* dnaX (V5E97_38745): DNA polymerase III subunit gamma/tau [K02343; EC 2.7.7.7]
* rnhA (V5E97_29665): ribonuclease HI [K03469; EC 3.1.26.4]

Name of this pathway: DNA replication - Singulisphaera photorubra
KEGG pathway sing03030
Class: Genetic Information Processing > Replication and repair

A complex network of interacting proteins and enzymes is required for DNA replication. Generally, DNA replication follows a multistep enzymatic pathway. At the DNA replication fork, a DNA helicase (DnaB or MCM complex) precedes the DNA synthetic machinery and unwinds the duplex parental DNA in cooperation with the SSB or RPA. On the leading strand, replication occurs continuously in a 5 to 3 direction, whereas on the lagging strand, DNA replication occurs discontinuously by synthesis and joining of short Okazaki fragments. In prokaryotes, the leading strand replication apparatus consists of a DNA polymerase (pol III core), a sliding clamp (beta), and a clamp loader (gamma delta complex). The DNA primase (DnaG) is needed to form RNA primers. Normally, during replication of the lagging-strand DNA template, an RNA primer is removed either by an RNase H or by the 5 to 3 exonuclease activity of DNA pol I, and the DNA ligase joins the Okazaki fragments. In eukaryotes, three DNA polymerases (alpha, delta, and epsilon) have been identified. DNA primase forms a permanent complex with DNA polymerase alpha. PCNA and RFC function as a clamp and a clamp loader. FEN 1 and RNase H1 remove the RNA from the Okazaki fragments and DNA ligase I joins the DNA.
